Organism: Myotis davidii. Proteins placed by automatic annotation (unreviewed entries).

Sub-pathway: D-glucuronate from myo-inositol
Step 1 of 1: inositol oxygenase (EC 1.13.99.1). Genes: MDA_GLEAN10009242 (L5LG84)
  myo-inositol + O2 = D-glucuronate + H2O + H(+) [RHEA:23696]

Pathway: myo-inositol degradation into D-glucuronate (polyol metabolism) in Myotis davidii.
